Gluconeogenesis in Flavobacterium saccharophilum

Class: Carbohydrate biosynthesis. Proteins placed by automatic annotation (unreviewed entries).

Member: pyruvate, water dikinase (EC 2.7.9.2). Genes: SAMN05444366_2018 (A0A1M7EHP9), SAMN05444366_2880 (A0A1M7HUP9)
  pyruvate + ATP + H2O = phosphoenolpyruvate + AMP + phosphate + 2 H(+) [RHEA:11364]
Member: glucose-6-phosphate isomerase (EC 5.3.1.9). Genes: pgi (SAMN05444366_0214, A0A1M6ZCN9)
  alpha-D-glucose 6-phosphate = beta-D-fructose 6-phosphate [RHEA:11816]
Member: triose-phosphate isomerase (EC 5.3.1.1). Genes: tpiA (SAMN05444366_1747, A0A1M7DXH5)
  D-glyceraldehyde 3-phosphate = dihydroxyacetone phosphate [RHEA:18585]
Member: phosphoenolpyruvate carboxykinase (ATP) (EC 4.1.1.49). Genes: pckA (SAMN05444366_0816, A0A1M7AUS3)
  oxaloacetate + ATP = phosphoenolpyruvate + ADP + CO2 [RHEA:18617]
